Organism: Oryza sativa Japonica Group
Source: MapMan bin assignment (MapMan store resource 541)

Genes assigned to this bin (7):
LOC4324990, LOC4352002, LOC4341497, LOC4344608, LOC4345919, LOC9267512, LOC4325244

MapMan bin: Protein homeostasis > ubiquitin-proteasome system > ubiquitin-fold protein conjugation > ubiquitin conjugation (ubiquitylation) > polyubiquitination > ligating E3 protein (RGLG)
Identifier: 19.2.2.1.5.2
Parent bin: Protein homeostasis > ubiquitin-proteasome system > ubiquitin-fold protein conjugation > ubiquitin conjugation (ubiquitylation) > polyubiquitination
